Organism: Paenibacillus etheri. Proteins placed by automatic annotation (unreviewed entries).

Member: glucose-6-phosphate isomerase (EC 5.3.1.9). Genes: pgi (UQ64_21040, A0A0W1AVH8)
  alpha-D-glucose 6-phosphate = beta-D-fructose 6-phosphate [RHEA:11816]
Member: triose-phosphate isomerase (EC 5.3.1.1). Genes: tpiA (UQ64_00875, A0A0W1AQQ6)
  D-glyceraldehyde 3-phosphate = dihydroxyacetone phosphate [RHEA:18585]
Member: L-serine ammonia-lyase (EC 4.3.1.17). Genes: UQ64_02070 (A0A0W1AQ99)
  L-serine = pyruvate + NH4(+) [RHEA:19169]

Pathway: gluconeogenesis (carbohydrate biosynthesis) in Paenibacillus etheri.
